Organism: Vanilla planifolia
Source: MapMan bin assignment (PLAZA 5.0)

Genes assigned to this bin (2):
- HPP92_009423
- HPP92_010441

MapMan bin: RNA biosynthesis > transcriptional regulation > GRF-GIF transcription factor complex > cofactor component GIF
Identifier: 15.5.50.2
Parent bin: RNA biosynthesis > transcriptional regulation > GRF-GIF transcription factor complex
